Type III secretion system in Dehalobacterium formicoaceticum DMC

Genome GCF_002224645.1 (Clostridia); 2 of 37 orthologous groups present.

- MltE, Lytic murein transglycosylase or regulatory protein (may contain LysM/invasin domain), includes type III secretion system proteins IagB/IpgF/YsaH (COG0741): CEQ75_RS14350 (WP_089611750.1, 221 aa)
- YopM, Type III secretion system effector YopM, contains leucine-rich repeats (COG4886): CEQ75_RS11950 (WP_089610917.1, 822 aa)
Not found in this genome: FlgN (COG3418), LcrH (COG6021), LcrQ (COG6030), SctA (COG6009), SctB (COG6010), SctD (COG6011), SctE (COG5613), SctF (COG6012), SctG (COG3126), SctI (COG6013), SctJ (COG4669), SctK (COG6014), SctL (COG1317), SctN (COG1157), SctO (COG6015), SctP (COG6016), SctQ (COG1886), SctR (COG4790), SctS (COG4794), SctT (COG4791), SctU (COG4792), SctV (COG4789), SctW (COG6017), SycN (COG6023), TyeA (COG6024), YlqH (COG2257), YopE (COG6025), YopH (COG5599), YopP (COG6026), YopR (COG6028), YopT (COG6029), YscB (COG6020), YscE (COG6019), YscG (COG6018), YscX (COG6022)
